Organism: Aspergillus brasiliensis CBS 101740. Proteins placed by automatic annotation (unreviewed entries).

Member: pyruvate, water dikinase (EC 2.7.9.2). Genes: ASPBRDRAFT_49655 (A0A1L9U1N8)
  pyruvate + ATP + H2O = phosphoenolpyruvate + AMP + phosphate + 2 H(+) [RHEA:11364]
Member: triose-phosphate isomerase (EC 5.3.1.1). Genes: ASPBRDRAFT_52066 (A0A1L9UXQ4), ASPBRDRAFT_165916 (A0A1L9UZR2)
  D-glyceraldehyde 3-phosphate = dihydroxyacetone phosphate [RHEA:18585]
Member: phosphoenolpyruvate carboxykinase (ATP) (EC 4.1.1.49). Genes: ASPBRDRAFT_166695 (A0A1L9V113)
  oxaloacetate + ATP = phosphoenolpyruvate + ADP + CO2 [RHEA:18617]
Member: pyruvate carboxylase (EC 6.4.1.1). Genes: ASPBRDRAFT_127560 (A0A1L9UI34)
  hydrogencarbonate + pyruvate + ATP = oxaloacetate + ADP + phosphate + H(+) [RHEA:20844]

Pathway: gluconeogenesis (carbohydrate biosynthesis) in Aspergillus brasiliensis CBS 101740.
